Acute myeloid leukemia
Canis familiaris pathway, WikiPathways WP5293
This pathway was inferred from Homo sapiens pathway WP5293.gpml (WP5293_r20261112151544) with a 94.0% conversion rate.
Classified as: myeloid cell; acute myeloid leukemia pathway; bone marrow cancer; bone cancer pathway

Acute Myeloid Leukemia is a cancer of the myeloid cell line of blood cells of the bone marrow. Rapid growth of cancer cells leads to the accumulation of neoplastic blasts in the node marrow, and interferes with the production of normal blood cells.

AML develops as the consequence of a series of genetic changes. Two major types of changes have been described as crucial for leukemic transformation:
1. Disordered cell growth and up-regulation of cell survival genes. The most common of these activating events are in the RTK Flt3, in N-Ras and K-Ras, in Kit, and sometimes in other RTKs. 
2. Alterations in transcription factors regulating hematopoietic differentiation. Transcription factor fusion proteins such as AML-ETO, PML-RARalpha or PLZF-RARalpha block myeloid cell differentiation by repressing target genes. Sometimes the transcription factors themselves are mutated. 

This description was adapted from KEGG (https://www.kegg.jp/pathway/map=map05221), Wikipedia (https://en.wikipedia.org/wiki/Acute_myeloid_leukemia) and Wolters Kluwer Up to Date (https://www.uptodate.com/contents/acute-myeloid-leukemia-molecular-genetics). Protein phosphorylation sites were added based on information from PhosphoSitePlus (R), www.phosphosite.org

Interactions:
- (Midostaurin, Gilteritinib, Sunitinib, Lestaurtinib, Crenolanib, Sorafenib, Ponatinib, Quizartinib, Ibrutinib, Fostamatinib, Entospletinib) -| (KIT, FLT3) (PMID 31336846)
- (KIT, FLT3) -> GRB2
- (KIT, FLT3) -> PIK3CA:PIK3CB:PIK3CD:PIK3R1:PIK3R2:PIK3R3 (LOC100856339) complex
- (KIT, FLT3) -> (STAT3, STAT5A, STAT5B)
- GRB2 -> (SOS1, SOS2)
- (SOS1, SOS2) -> (HRAS, KRAS, NRAS)
- (HRAS, KRAS, NRAS) -> (ARAF, RAF1 {P at Ser338, P at Thr491}, BRAF {P at Ser151})
- (ARAF, RAF1 {P at Ser338, P at Thr491}, BRAF {P at Ser151}) -> (MAP2K1 {P at Ser222, P at Ser218}, MAP2K2 {P at Ser222, P at Ser226})
- (MAP2K1 {P at Ser222, P at Ser218}, MAP2K2 {P at Ser222, P at Ser226}) -> (MAPK1 {P at Thr185, P at Tyr187}, MAPK3 {P at Tyr204, P at Thr202})
- (MAPK1 {P at Thr185, P at Tyr187}, MAPK3 {P at Tyr204, P at Thr202}) drives transcription or translation of Proliferative genes [nucleus]
- PIK3CA:PIK3CB:PIK3CD:PIK3R1:PIK3R2:PIK3R3 (LOC100856339) complex -> PIP3
- PIP3 -> (AKT3 {P at Thr305}, AKT2 {P at Thr309}, AKT1 {P at Thr308, P at Thr450, P at Ser473})
- (AKT3 {P at Thr305}, AKT2 {P at Thr309}, AKT1 {P at Thr308, P at Thr450, P at Ser473}) -> MTOR {P at Ser2448, P at Ser1415}
- (AKT3 {P at Thr305}, AKT2 {P at Thr309}, AKT1 {P at Thr308, P at Thr450, P at Ser473}) -> BAD {P at Ser99, P at Ser134}
- (AKT3 {P at Thr305}, AKT2 {P at Thr309}, AKT1 {P at Thr308, P at Thr450, P at Ser473}) -> CHUK {P at Ser176}:IKBKB {P at Ser177, P at Ser181}:IKBKG complex
- MTOR {P at Ser2448, P at Ser1415} -> (RPS6KB2, RPS6KB1 {P at Thr412, P at Thr444, P at Ser447})
- MTOR {P at Ser2448, P at Ser1415} -> EIF4EBP1 {P at Thr46, P at Thr70, P at Thr37}
- (RPS6KB2, RPS6KB1 {P at Thr412, P at Thr444, P at Ser447}) -> Protein synthesis (dashed line)
- EIF4EBP1 {P at Thr46, P at Thr70, P at Thr37} -> Protein synthesis (dashed line)
- BAD {P at Ser99, P at Ser134} -> Cell survival [nucleus] (dashed line)
- CHUK {P at Ser176}:IKBKB {P at Ser177, P at Ser181}:IKBKG complex -> NFKB1:RELA {P at Ser536} complex
- NFKB1:RELA {P at Ser536} complex drives transcription or translation of Anti-apoptotic genes [nucleus]
- (STAT3, STAT5A, STAT5B) drives transcription or translation of (PIM1, PIM2)
- (PIM1, PIM2) -> Anti-apoptosis [nucleus] (dashed line)
- (Dasatinib, Radotinib) -| KIT (PMID 29127384)
- FLT3 -| CEBPA [nucleus] (dashed line)
- FLT3 -| SPI1 [nucleus] (dashed line)
- CEBPA [nucleus] drives transcription or translation of PER2 [nucleus]
- PER2 [nucleus] -> Block of differentiation [nucleus] (dashed line)
- SPI1 [nucleus] drives transcription or translation of (CD14, FCGR1A, ITGAM)
- (CD14, FCGR1A, ITGAM) -> Block of differentiation [nucleus] (dashed line)
- GLI1 -> PIK3CA:PIK3CB:PIK3CD:PIK3R1:PIK3R2:PIK3R3 (LOC100856339) complex (PMID 33658491)
- FLT3 [ER] -> STAT5A (PMID 19854140)
- (LEF1, TCF7, TCF7L2, TCF7L1) drives transcription or translation of (CCND1, MYC, PPARD)
- (CCND1, MYC, PPARD) -> Proliferation [nucleus] (dashed line)
- (Tamibarotene, Arsenic trioxide, Retinoic acid) -> PML-RARalpha (PML, RARA) (PMID 15160934)
- PML-RARalpha (PML, RARA) drives transcription or translation of JUP (PMID 15024077)
- PML-RARalpha (PML, RARA) drives transcription or translation of (BCL2A1, CEBPE)
- PML-RARalpha (PML, RARA) -> (CCNA2, CCNA1) (PMID 11090075)
- JUP drives transcription or translation of (CCND1, MYC, PPARD)
- (BCL2A1, CEBPE) -> Block of differentiation [nucleus] (dashed line)
- (CCNA2, CCNA1) -> Proliferation [nucleus] (dashed line)
- PLZF-RARalpha (RARA, ZBTB16) drives transcription or translation of JUP (PMID 15024077)
- PLZF-RARalpha (RARA, ZBTB16) -| DUSP6 [nucleus] (PMID 19855079)
- PLZF-RARalpha (RARA, ZBTB16) -> MYC [nucleus]
- PLZF-RARalpha (RARA, ZBTB16) -> (CCNA2, CCNA1) (PMID 11090075)
- DUSP6 [nucleus] -> Block of differentiation [nucleus] (dashed line)
- DUSP6 [nucleus] -> Proliferation [nucleus] (dashed line)
- MYC [nucleus] -> Block of differentiation [nucleus] (dashed line)
- MYC [nucleus] -> Proliferation [nucleus] (dashed line)
- AML-ETO (RUNX1T1, RUNX1) drives transcription or translation of JUP (PMID 15024077)
- AML-ETO (RUNX1T1, RUNX1) -| CEBPA [nucleus]
- AML-ETO (RUNX1T1, RUNX1) -| SPI1 [nucleus] (PMID 12393465)
- Retinoic acid [nucleus] -> SPI1 [nucleus] (PMID 16352814)
- RUNX1 [nucleus] drives transcription or translation of (CSF1R, CSF2, MPO, IL3)
- (CSF1R, CSF2, MPO, IL3) -> Block of differentiation [nucleus] (dashed line)
- CEBPA [nucleus] drives transcription or translation of CEBPA target genes [nucleus]
- CEBPA target genes [nucleus] -> Block of differentiation [nucleus] (dashed line)
- SPI1 [nucleus] drives transcription or translation of CSF1R [nucleus]
- CSF1R [nucleus] -> Block of differentiation [nucleus] (dashed line)

Genes and proteins (68): AKT3, AKT2, KIT, FLT3, GRB2, SOS1, RUNX1, SOS2, GLI1, PIM1, HRAS, KRAS, NRAS, ARAF, RAF1, BRAF, STAT3, STAT5A, STAT5B, PIK3CA, PIK3CB, PIK3CD, PIK3R1, PIK3R2, LOC100856339, AKT1, CHUK, IKBKB, IKBKG, BAD, MTOR, NFKB1, RELA, MAP2K1, MAPK1, MAPK3, MAP2K2, EIF4EBP1, RPS6KB2, RPS6KB1, PIM2, BCL2A1, CEBPE, SPI1, RUNX1T1, PML, RARA, ZBTB16, CEBPA, JUP, CCND1, MYC, PPARD, DUSP6, CCNA2, CCNA1, LEF1, TCF7, TCF7L2, TCF7L1, CD14, FCGR1A, ITGAM, CSF1R, PER2, CSF2, MPO, IL3

Metabolites: Dasatinib, Tamibarotene, Midostaurin, Retinoic acid, Arsenic trioxide, PIP3, Radotinib, Gilteritinib, Sunitinib, Lestaurtinib, Crenolanib, Sorafenib, Ponatinib, Quizartinib, Ibrutinib, Fostamatinib, Entospletinib

Diagram labels: M1, M2, M4; M0, M4, M5, M6; Nucleus
Literature for components:
- Tamibarotene: PMID 11197214
- KIT: PMID 15625120
- FLT3: PMID 12468433, 16146838, 12951584
- RUNX1: PMID 10717473, 12529654
- CEBPA: PMID 19075268
- SPI1: PMID 12193465
- PER2: PMID 15985538
References:
- Heo SK et al. (2017) Targeting c-KIT (CD117) by dasatinib and radotinib promotes acute myeloid leukemia cell death. Sci Rep. PMID 29127384
- Vangala RK et al. (2003) The myeloid master regulator transcription factor PU.1 is inactivated by AML1-ETO in t(8;21) myeloid leukemia. Blood. PMID 12393465
- Steffen B et al. (2005) The molecular pathogenesis of acute myeloid leukemia. Crit Rev Oncol Hematol. PMID 16236521
- Stirewalt DL et al. (2003) The role of FLT3 in haematopoietic malignancies. Nat Rev Cancer. PMID 12951584
- Mueller BU et al. (2006) ATRA resolves the differentiation block in t(15;17) acute myeloid leukemia by restoring PU.1 expression. Blood. PMID 16352814
- Jing Y (2004) The PML-RARalpha fusion protein and targeted therapy for acute promyelocytic leukemia. Leuk Lymphoma. PMID 15160934
- Fernandez S et al. (2019) Targeting Tyrosine Kinases in Acute Myeloid Leukemia: Why,Who and How? Int J Mol Sci. PMID 31336846
- Lutterbach B et al. (2000) Role of the transcription factor AML-1 in acute leukemia and hematopoietic differentiation. Gene. PMID 10717473
- Müller C et al. (2000) The aberrant fusion proteins PML-RAR alpha and PLZF-RAR alpha contribute to the overexpression of cyclin A1 in acute promyelocytic leukemia. Blood. PMID 11090075
- Lorsbach RB et al. (2001) The role of the AML1 transcription factor in leukemogenesis. Int J Hematol. PMID 11721960
- Tenen DG (2003) Disruption of differentiation in human cancer: AML shows the way. Nat Rev Cancer. PMID 12563308
- Mikesch JH et al. (2007) The emerging role of Wnt signaling in the pathogenesis of acute myeloid leukemia. Leukemia. PMID 17554387
- Scandura JM et al. (2002) Transcription factor fusions in acute leukemia: variations on a theme. Oncogene. PMID 12032780
- Martelli AM et al. (2006) Phosphoinositide 3-kinase/Akt signaling pathway and its therapeutical implications for human acute myeloid leukemia. Leukemia. PMID 16642045
- Alcalay M et al. (2001) Common themes in the pathogenesis of acute myeloid leukemia. Oncogene. PMID 11607818
- Müller-Tidow C et al. (2004) Translocation products in acute myeloid leukemia activate the Wnt signaling pathway in hematopoietic cells. Mol Cell Biol. PMID 15024077
- Lennartsson J et al. (2005) Normal and oncogenic forms of the receptor tyrosine kinase kit. Stem Cells. PMID 15625120
- Mizuki M et al. (2003) Suppression of myeloid transcription factors and induction of STAT response genes by AML-specific Flt3 mutations. Blood. PMID 12468433
- Zhou C et al. (2021) GLI1 reduces drug sensitivity by regulating cell cycle through PI3K/AKT/GSK3/CDK pathway in acute myeloid leukemia. Cell Death Dis. PMID 33658491
- KEGG Acute myeloid leukemia pathway https://www.genome.jp/pathway/hsa05221.
- Choudhary C et al. (2005) Signal transduction of oncogenic Flt3. Int J Hematol. PMID 16146838
- . PMID 15985538
- Shinjo K et al. (2000) Good prognosis of patients with acute promyelocytic leukemia who achieved second complete remission (CR) with a new retinoid, Am80, after relapse from CR induced by all-trans-retinoic acid. Int J Hematol. PMID 11197214
- Koschmieder S et al. (2009) Dysregulation of the C/EBPalpha differentiation pathway in human cancer. J Clin Oncol. PMID 19075268
- Choudhary C et al. (2009) Mislocalized activation of oncogenic RTKs switches downstream signaling outcomes. Mol Cell. PMID 19854140
- Rice KL et al. (2009) Comprehensive genomic screens identify a role for PLZF-RARalpha as a positive regulator of cell proliferation via direct regulation of c-MYC. Blood. PMID 19855079
- Roumier C et al. (2003) New mechanisms of AML1 gene alteration in hematological malignancies. Leukemia. PMID 12529654
- Gómez AM et al. (2002) Increased exchange current but normal Ca2+ transport via Na+-Ca2+ exchange during cardiac hypertrophy after myocardial infarction. Circ Res. PMID 12193465